Staphyloxanthin biosynthesis in Cohnella abietis

Class: Carotenoid biosynthesis. Proteins placed by automatic annotation (unreviewed entries).

Other members. Genes: crtO (KCTCHS21_30280, A0A3T1D6E4)
